L-cysteine biosynthesis in Hemiprocne comata

Class: Amino-acid biosynthesis. Proteins placed by automatic annotation (unreviewed entries).

Sub-pathway: L-cysteine from L-homocysteine and L-serine
Step 2 of 2: cystathionine gamma-lyase (EC 4.4.1.1); homocysteine desulfhydrase (EC 4.4.1.2). Genes: Cth (HEMCOM_R09296, A0A7K9DHH2)
  L,L-cystathionine + H2O = 2-oxobutanoate + L-cysteine + NH4(+) [RHEA:14005]
  L-cysteine + H2O = hydrogen sulfide + pyruvate + NH4(+) + H(+) [RHEA:24931]
  L-homocysteine + H2O = 2-oxobutanoate + hydrogen sulfide + NH4(+) + H(+) [RHEA:14501]
  L-homoserine = 2-oxobutanoate + NH4(+) [RHEA:24923]
  L-selenocystathionine + H2O = L-selenocysteine + 2-oxobutanoate + NH4(+) [RHEA:31151]
